L-lysine biosynthesis via DAP pathway in Phytophthora nicotianae P1569

Class: Amino-acid biosynthesis. Proteins placed by automatic annotation (unreviewed entries).

Sub-pathway: (S)-tetrahydrodipicolinate from L-aspartate
Step 2 of 4: aspartate-semialdehyde dehydrogenase (EC 1.2.1.11). Genes: F443_19559 (V9E699)
  L-aspartate 4-semialdehyde + phosphate + NADP(+) = 4-phospho-L-aspartate + NADPH + H(+) [RHEA:24284]
Step 3 of 4: 4-hydroxy-tetrahydrodipicolinate synthase (EC 4.3.3.7). Genes: F443_18672 (V9E7E7), F443_06418 (V9FEK7)
  L-aspartate 4-semialdehyde + pyruvate = (2S,4S)-4-hydroxy-2,3,4,5-tetrahydrodipicolinate + H2O + H(+) [RHEA:34171]
